L-kynurenine degradation in Spirosoma fluviale

Class: Amino-acid degradation. Proteins placed by automatic annotation (unreviewed entries).

Sub-pathway: L-alanine and anthranilate from L-kynurenine
Step 1 of 1: kynureninase (EC 3.7.1.3). Genes: kynU (SAMN06269250_1447, A0A286FBB1)
  L-kynurenine + H2O = anthranilate + L-alanine + H(+) [RHEA:16813]
  3-hydroxy-L-kynurenine + H2O = 3-hydroxyanthranilate + L-alanine + H(+) [RHEA:25143]
